PKA activation in glucagon signalling

Organism: Caenorhabditis elegans
Source: Reactome R-CEL-164378; GO: cellular response to glucagon stimulus (GO:0071377)

Inferred computationally, by protein orthology, from the curated human pathway; names of forms and residue numbers follow that pathway's proteins.

Parent pathway: Glucagon signaling in metabolic regulation

Steps:

1. cAMP induces dissociation of inactive PKA tetramers
PKA tetramer:4xcAMP => cAMP:PKA regulatory subunit + 2 PRKACA (kin-1)
Compartment: cytosol
Enzyme or catalyst: PKA tetramer:4xcAMP, cAMP binding (active unit: PKA regulatory subunit)
Where:
  PKA tetramer:4xcAMP = complex of 4 cAMP, PKA tetramer
  cAMP = 3',5'-cyclic AMP(1-)
  PKA tetramer = complex of 2 PRKACA (kin-1), 2 PKA regulatory subunit
  PKA regulatory subunit = any of PRKAR1A (kin-2), PRKAR1B (kin-2)
  cAMP:PKA regulatory subunit = complex of 4 cAMP, 2 PKA regulatory subunit
PMID: 16407073
Follows, from another pathway: cAMP binds PKA tetramer (in CREB1 phosphorylation through the activation of Adenylate Cyclase)

Members (2): kin-1, kin-2